One carbon pool by folate in Lachancea fermentati
Subsystem of ecModel_batch_improved (Yeast-Species-GEMs, ec_Lachancea_fermentati_GEM), a genome-scale metabolic model of Lachancea fermentati. It holds 48 reactions and 19 genes.

- 5-formyltetrahydrofolic acid + ATP -> 5,10-methenyl-THF + ADP + phosphate in the cytoplasm. 5-formethyltetrahydrofolate cyclo-ligase (EC 6.3.3.2), encoded by A0A1G4M658_LACFM.
- 5,10-methenyl-THF + H2O -> 10-formyl-THF + H+ in the cytoplasm. methenyltetrahydrofolate cyclohydrolase (EC 1.5.1.5, 3.5.4.9, 6.3.4.3), encoded by A0A1G4M782_LACFM or A0A1G4MIG5_LACFM.
- 10-formyl-THF + 5-phospho-ribosyl-glycineamide -> 5'-phosphoribosyl-N-formylglycineamide + H+ + THF in the cytoplasm. glycinamide ribotide transformylase (EC 2.1.2.2), encoded by A0A1G4MG11_LACFM.
- ATP + formate + THF -> 10-formyl-THF + ADP + phosphate in the cytoplasm. formate-tetrahydrofolate ligase (EC 1.5.1.5, 3.5.4.9, 6.3.4.3), encoded by A0A1G4M782_LACFM or A0A1G4MIG5_LACFM.
- 10-formyl-THF + AICAR -> phosphoribosyl-formamido-carboxamide + THF in the cytoplasm. phosphoribosylaminoimidazolecarboxamide formyltransferase (EC 2.1.2.3, 3.5.4.10), encoded by A0A1G4MA55_LACFM.
- phosphoribosyl-formamido-carboxamide -> H2O + IMP in the cytoplasm. inosine monophosphate cyclohydrolase (EC 2.1.2.3, 3.5.4.10), encoded by A0A1G4MA55_LACFM.
- H2O + IMP -> phosphoribosyl-formamido-carboxamide in the cytoplasm. inosine monophosphate cyclohydrolase (reversible) (EC 2.1.2.3, 3.5.4.10), encoded by A0A1G4MA55_LACFM.
- phosphoribosyl-formamido-carboxamide + THF -> 10-formyl-THF + AICAR in the cytoplasm. phosphoribosylaminoimidazolecarboxamide formyltransferase (reversible) (EC 2.1.2.3, 3.5.4.10), encoded by A0A1G4MA55_LACFM.
- 10-formyl-THF + ADP + phosphate -> ATP + formate + THF in the cytoplasm. formate-tetrahydrofolate ligase (reversible) (EC 1.5.1.5, 3.5.4.9, 6.3.4.3), encoded by A0A1G4M782_LACFM or A0A1G4MIG5_LACFM.
- L-serine + THF -> pmet_r_0502 in the cytoplasm. glycine hydroxymethyltransferase (arm), encoded by A0A1G4MFD8_LACFM or A0A1G4M8D1_LACFM.
- pmet_r_0502 + 1.8519e-05 prot_A0A1G4MFD8 -> 5,10-methylenetetrahydrofolate + H2O + L-glycine in the cytoplasm. glycine hydroxymethyltransferase (No1), encoded by A0A1G4MFD8_LACFM.
- 5,10-methylenetetrahydrofolate + NAD -> 5,10-methenyl-THF + NADH in the cytoplasm. methylenetetrahydrofolate dehydrogenase (NAD) (EC 1.5.1.15), encoded by A0A1G4MEI3_LACFM.
- 5,10-methenyl-THF + NADPH -> 5,10-methylenetetrahydrofolate + NADP(+) in the cytoplasm. methylenetetrahydrofolate dehydrogenase (NADP) (reversible) (EC 1.5.1.5, 3.5.4.9, 6.3.4.3), encoded by A0A1G4M782_LACFM or A0A1G4MIG5_LACFM.
- 5,10-methylenetetrahydrofolate + NADP(+) -> 5,10-methenyl-THF + NADPH in the cytoplasm. methylenetetrahydrofolate dehydrogenase (NADP) (EC 1.5.1.5, 3.5.4.9, 6.3.4.3), encoded by A0A1G4M782_LACFM or A0A1G4MIG5_LACFM.
- 5,10-methylenetetrahydrofolate + dUMP -> dihydrofolic acid + dTMP in the cytoplasm. thymidylate synthase (EC 2.1.1.45), encoded by A0A1G4MEK6_LACFM.
- dihydrofolic acid + H+ + NADPH -> NADP(+) + THF in the cytoplasm. dihydrofolate reductase (EC 1.5.1.3), encoded by A0A1G4MHV3_LACFM.
- 5,10-methylenetetrahydrofolate + 2 H+ + NADPH -> pmet_r_0080 in the cytoplasm. 5,10-methylenetetrahydrofolate reductase (NADPH) (arm), encoded by A0A1G4M9R0_LACFM or A0A1G4MJJ3_LACFM.
- pmet_r_0080 + 1.7361e-06 prot_A0A1G4M9R0 -> 5-methyltetrahydrofolate + NADP(+) in the cytoplasm. 5,10-methylenetetrahydrofolate reductase (NADPH) (No1), encoded by A0A1G4M9R0_LACFM.
- pmet_r_0080 + 1.7361e-06 prot_A0A1G4MJJ3 -> 5-methyltetrahydrofolate + NADP(+) in the cytoplasm. 5,10-methylenetetrahydrofolate reductase (NADPH) (No2), encoded by A0A1G4MJJ3_LACFM.
- 5,10-methylenetetrahydrofolate + H2O + L-glycine -> pmet_r_0502_REV in the cytoplasm. glycine hydroxymethyltransferase (reversible) (arm), encoded by A0A1G4MFD8_LACFM or A0A1G4M8D1_LACFM.
- 1.7581e-05 prot_A0A1G4MFD8 + pmet_r_0502_REV -> L-serine + THF in the cytoplasm. glycine hydroxymethyltransferase (reversible) (No1), encoded by A0A1G4MFD8_LACFM.
- 1.7581e-05 prot_A0A1G4M8D1 + pmet_r_0502_REV -> L-serine + THF in the cytoplasm. glycine hydroxymethyltransferase (reversible) (No2), encoded by A0A1G4M8D1_LACFM.
- pmet_r_0502 + 1.8519e-05 prot_A0A1G4M8D1 -> 5,10-methylenetetrahydrofolate + H2O + L-glycine in the cytoplasm. glycine hydroxymethyltransferase (No2), encoded by A0A1G4M8D1_LACFM.
- 10-formyl-THF + H+ -> 5,10-methenyl-THF + H2O in the cytoplasm. methenyltetrahydrofolate cyclohydrolase (reversible) (EC 1.5.1.5, 3.5.4.9, 6.3.4.3), encoded by A0A1G4M782_LACFM or A0A1G4MIG5_LACFM.
- dihydrofolic acid + H+ + NADPH -> NADP(+) + THF in the mitochondrion. dihydrofolate reductase (EC 1.5.1.3), encoded by A0A1G4MHV3_LACFM.
- 5,10-methylenetetrahydrofolate + NADP(+) -> 5,10-methenyl-THF + NADPH in the mitochondrion. methylenetetrahydrofolate dehydrogenase (NADP) (EC 1.5.1.5, 3.5.4.9, 6.3.4.3), encoded by A0A1G4M782_LACFM or A0A1G4MIG5_LACFM.
- 5,10-methenyl-THF + H2O -> 10-formyl-THF + H+ in the mitochondrion. methenyltetrahydrifikate cyclohydrolase (EC 1.5.1.5, 3.5.4.9, 6.3.4.3), encoded by A0A1G4M782_LACFM or A0A1G4MIG5_LACFM.
- 10-formyl-THF + Met-tRNA(Met) -> fMet-tRNA(fMet) + H+ + THF in the mitochondrion. methionyl-tRNA formyltransferase (EC 2.1.2.9), encoded by A0A1G4MB02_LACFM.
- ATP + formate + THF -> 10-formyl-THF + ADP + phosphate in the mitochondrion. formate-tetrahydrofolate ligase (EC 1.5.1.5, 3.5.4.9, 6.3.4.3), encoded by A0A1G4M782_LACFM or A0A1G4MIG5_LACFM.
- 10-formyl-THF + ADP + phosphate -> ATP + formate + THF in the mitochondrion. formate-tetrahydrofolate ligase (reversible) (EC 1.5.1.5, 3.5.4.9, 6.3.4.3), encoded by A0A1G4M782_LACFM or A0A1G4MIG5_LACFM.
- L-glycine [mitochondrion] + NAD [mitochondrion] + THF [mitochondrion] + 3.0899e-07 prot_A0A1G4M885 [cytoplasm] + 3.0899e-07 prot_A0A1G4M992 [cytoplasm] + 3.0899e-07 prot_A0A1G4MCK6 [cytoplasm] + 3.0899e-07 prot_A0A1G4MCM7 [cytoplasm] -> 5,10-methylenetetrahydrofolate [mitochondrion] + ammonium [mitochondrion] + CO2 [mitochondrion] + NADH [mitochondrion]. glycine cleavage system (No1), encoded by A0A1G4MCK6_LACFM and A0A1G4MCM7_LACFM and A0A1G4M885_LACFM and A0A1G4M992_LACFM.
- 5,10-methylenetetrahydrofolate + H2O + L-glycine -> pmet_r_0503_REV in the mitochondrion. glycine hydroxymethyltransferase (reversible) (arm), encoded by A0A1G4MFD8_LACFM or A0A1G4M8D1_LACFM.
- 1.7581e-05 prot_A0A1G4MFD8 [cytoplasm] + pmet_r_0503_REV [mitochondrion] -> L-serine [mitochondrion] + THF [mitochondrion]. glycine hydroxymethyltransferase (reversible) (No1), encoded by A0A1G4MFD8_LACFM.
- L-serine + THF -> pmet_r_0503 in the mitochondrion. glycine hydroxymethyltransferase (arm), encoded by A0A1G4MFD8_LACFM or A0A1G4M8D1_LACFM.
- 1.8519e-05 prot_A0A1G4MFD8 [cytoplasm] + pmet_r_0503 [mitochondrion] -> 5,10-methylenetetrahydrofolate [mitochondrion] + H2O [mitochondrion] + L-glycine [mitochondrion]. glycine hydroxymethyltransferase (No1), encoded by A0A1G4MFD8_LACFM.
- H+ [mitochondrion] + L-glycine [mitochondrion] + lipoamide [mitochondrion] + 4.2801e-07 prot_A0A1G4M885 [cytoplasm] + 4.2801e-07 prot_A0A1G4M992 [cytoplasm] + 4.2801e-07 prot_A0A1G4MCK6 [cytoplasm] + 4.2801e-07 prot_A0A1G4MCM7 [cytoplasm] -> CO2 [mitochondrion] + S(8)-aminomethyldihydrolipoamide [mitochondrion]. glycine-cleavage complex (lipoamide) (No1), encoded by A0A1G4MCK6_LACFM and A0A1G4MCM7_LACFM and A0A1G4M885_LACFM and A0A1G4M992_LACFM.
- S(8)-aminomethyldihydrolipoamide [mitochondrion] + THF [mitochondrion] + 3.0899e-07 prot_A0A1G4M885 [cytoplasm] + 3.0899e-07 prot_A0A1G4M992 [cytoplasm] + 3.0899e-07 prot_A0A1G4MCK6 [cytoplasm] + 3.0899e-07 prot_A0A1G4MCM7 [cytoplasm] -> 5,10-methylenetetrahydrofolate [mitochondrion] + ammonium [mitochondrion] + dihydrolipoamide [mitochondrion]. glycine-cleavage system (lipoamide) (No1), encoded by A0A1G4MCK6_LACFM and A0A1G4MCM7_LACFM and A0A1G4M885_LACFM and A0A1G4M992_LACFM.
- dihydrolipoamide + NAD -> pmet_r_0505 in the mitochondrion. glycine-cleavage complex (lipoamide) (arm), encoded by (A0A1G4MCK6_LACFM and A0A1G4MCM7_LACFM and A0A1G4M885_LACFM and A0A1G4M992_LACFM) or (A0A1G4MJZ1_LACFM and A0A1G4M885_LACFM and A0A1G4ME35_LACFM).
- 3.0899e-07 prot_A0A1G4M885 [cytoplasm] + 3.0899e-07 prot_A0A1G4M992 [cytoplasm] + 3.0899e-07 prot_A0A1G4MCK6 [cytoplasm] + 3.0899e-07 prot_A0A1G4MCM7 [cytoplasm] + pmet_r_0505 [mitochondrion] -> H+ [mitochondrion] + lipoamide [mitochondrion] + NADH [mitochondrion]. glycine-cleavage complex (lipoamide) (No1), encoded by A0A1G4MCK6_LACFM and A0A1G4MCM7_LACFM and A0A1G4M885_LACFM and A0A1G4M992_LACFM.
- 3.0899e-07 prot_A0A1G4M885 [cytoplasm] + pmet_r_0505 [mitochondrion] + 3.0899e-07 prot_A0A1G4ME35 [cytoplasm] + 3.0899e-07 prot_A0A1G4MJZ1 [cytoplasm] -> H+ [mitochondrion] + lipoamide [mitochondrion] + NADH [mitochondrion]. glycine-cleavage complex (lipoamide) (No2), encoded by A0A1G4MJZ1_LACFM and A0A1G4M885_LACFM and A0A1G4ME35_LACFM.
- H+ [mitochondrion] + L-glycine [mitochondrion] + lipoylprotein [mitochondrion] + 3.0899e-07 prot_A0A1G4M885 [cytoplasm] + 3.0899e-07 prot_A0A1G4M992 [cytoplasm] + 3.0899e-07 prot_A0A1G4MCK6 [cytoplasm] + 3.0899e-07 prot_A0A1G4MCM7 [cytoplasm] -> CO2 [mitochondrion] + S(8)-aminomethyldihydrolipoylprotein [mitochondrion]. glycine-cleavage complex (lipoylprotein) (No1), encoded by A0A1G4MCK6_LACFM and A0A1G4MCM7_LACFM and A0A1G4M885_LACFM and A0A1G4M992_LACFM.
- S(8)-aminomethyldihydrolipoylprotein [mitochondrion] + THF [mitochondrion] + 3.0899e-07 prot_A0A1G4M885 [cytoplasm] + 3.0899e-07 prot_A0A1G4M992 [cytoplasm] + 3.0899e-07 prot_A0A1G4MCK6 [cytoplasm] + 3.0899e-07 prot_A0A1G4MCM7 [cytoplasm] -> 5,10-methylenetetrahydrofolate [mitochondrion] + ammonium [mitochondrion] + dihydrolipoylprotein [mitochondrion]. glycine-cleavage complex (lipoylprotein) (No1), encoded by A0A1G4MCK6_LACFM and A0A1G4MCM7_LACFM and A0A1G4M885_LACFM and A0A1G4M992_LACFM.
- dihydrolipoylprotein [mitochondrion] + NAD [mitochondrion] + 3.0899e-07 prot_A0A1G4M885 [cytoplasm] + 3.0899e-07 prot_A0A1G4M992 [cytoplasm] + 3.0899e-07 prot_A0A1G4MCK6 [cytoplasm] + 3.0899e-07 prot_A0A1G4MCM7 [cytoplasm] -> H+ [mitochondrion] + lipoylprotein [mitochondrion] + NADH [mitochondrion]. glycine-cleavage complex (lipoylprotein) (No1), encoded by A0A1G4MCK6_LACFM and A0A1G4MCM7_LACFM and A0A1G4M885_LACFM and A0A1G4M992_LACFM.
- 1.8519e-05 prot_A0A1G4M8D1 [cytoplasm] + pmet_r_0503 [mitochondrion] -> 5,10-methylenetetrahydrofolate [mitochondrion] + H2O [mitochondrion] + L-glycine [mitochondrion]. glycine hydroxymethyltransferase (No2), encoded by A0A1G4M8D1_LACFM.
- 1.7581e-05 prot_A0A1G4M8D1 [cytoplasm] + pmet_r_0503_REV [mitochondrion] -> L-serine [mitochondrion] + THF [mitochondrion]. glycine hydroxymethyltransferase (reversible) (No2), encoded by A0A1G4M8D1_LACFM.
- 10-formyl-THF + H+ -> 5,10-methenyl-THF + H2O in the mitochondrion. methenyltetrahydrifikate cyclohydrolase (reversible) (EC 1.5.1.5, 3.5.4.9, 6.3.4.3), encoded by A0A1G4M782_LACFM or A0A1G4MIG5_LACFM.
- 5,10-methenyl-THF + NADPH -> 5,10-methylenetetrahydrofolate + NADP(+) in the mitochondrion. methylenetetrahydrofolate dehydrogenase (NADP) (reversible) (EC 1.5.1.5, 3.5.4.9, 6.3.4.3), encoded by A0A1G4M782_LACFM or A0A1G4MIG5_LACFM.
- 5,10-methenyl-THF [mitochondrion] + H2O [mitochondrion] + 3.0899e-07 prot_A0A1G4M885 [cytoplasm] + 3.0899e-07 prot_A0A1G4M992 [cytoplasm] + 3.0899e-07 prot_A0A1G4MCK6 [cytoplasm] + 3.0899e-07 prot_A0A1G4MCM7 [cytoplasm] -> 5-formyltetrahydrofolic acid [mitochondrion] + H+ [mitochondrion]. tetrahydrofolate aminomethyltransferase (No1), encoded by A0A1G4MCK6_LACFM and A0A1G4MCM7_LACFM and A0A1G4M885_LACFM and A0A1G4M992_LACFM.